Carbohydrate-active enzymes of one genome, by CAZy family (locus or protein name [GenBank protein]).
Glycoside Hydrolases (GH) in 32 proteins; GlycosylTransferases (GT) in 30 proteins; Carbohydrate Esterases (CE) in 3 proteins; Auxiliary Activitys (AA) in 1 proteins; Carbohydrate-Binding Modules (CBM) in 5 proteins

GH1 (7): LCGL_0292 [BAK59752.1]; LCGL_1665 [BAK61125.1]; LCGL_0291 [BAK59751.1]; LCGL_0491 [BAK59951.1]; LCGL_0816 [BAK60276.1]; LCGL_0954 [BAK60414.1]; LCGL_1666 [BAK61126.1]
GH13 (4): LCGL_0519 [BAK59979.1]; LCGL_0593 [BAK60053.1]; LCGL_1193 [BAK60653.1]; LCGL_1279 [BAK60739.1]
GH18 (1): LCGL_0953 [BAK60413.1]
GH18+CBM5 (1): LCGL_1044 [BAK60504.1]
GH20 (1): LCGL_1520 [BAK60980.1]
GH23 (1): LCGL_1548 [BAK61008.1]
GH24 (1): LCGL_0295 [BAK59755.1]
GH25 (2): LCGL_0133 [BAK59593.1]; LCGL_1299 [BAK60759.1]
GH38 (3): LCGL_0592 [BAK60052.1]; LCGL_0814 [BAK60274.1]; LCGL_0951 [BAK60411.1]
GH65 (1): LCGL_0520 [BAK59980.1]
GH73 (3): LCGL_0988 [BAK60448.1]; LCGL_1297 [BAK60757.1]; LCGL_1663 [BAK61123.1]
GH73+CBM50+CBM50 (1): LCGL_0330 [BAK59790.1]
GH125 (1): LCGL_0952 [BAK60412.1]
GH170 (2): LCGL_0576 [BAK60036.1]; LCGL_0895 [BAK60355.1]
GT2 (10): LCGL_0122 [BAK59582.1]; LCGL_0115 [BAK59575.1]; LCGL_0124 [BAK59584.1]; LCGL_0125 [BAK59585.1]; LCGL_0540 [BAK60000.1]; LCGL_0911 [BAK60371.1]; LCGL_1576 [BAK61036.1]; LCGL_1915 [BAK61375.1]; LCGL_0119 [BAK59579.1]; LCGL_0127 [BAK59587.1]
GT4 (9): LCGL_1859 [BAK61319.1]; LCGL_0114 [BAK59574.1]; LCGL_0438 [BAK59898.1]; LCGL_0439 [BAK59899.1]; LCGL_0441 [BAK59901.1]; LCGL_1860 [BAK61320.1]; LCGL_0107 (fragment) [BAK59567.1]; LCGL_0108 (fragment) [BAK59568.1]; LCGL_1260 (fragment) [BAK60720.1]
GT5 (1): LCGL_1474 [BAK60934.1]
GT28 (1): LCGL_0452 [BAK59912.1]
GT35 (1): LCGL_1473 [BAK60933.1]
GT51 (4): LCGL_0145 [BAK59605.1]; LCGL_0257 [BAK59717.1]; LCGL_0297 [BAK59757.1]; LCGL_0332 [BAK59792.1]
GT113 (1): LCGL_0128 [BAK59588.1]
GT119 (2): LCGL_0359 [BAK59819.1]; LCGL_1373 [BAK60833.1]
GT125 (1): LCGL_0442 [BAK59902.1]
CE4 (1): LCGL_1524 [BAK60984.1]
CE9 (2): LCGL_1338 [BAK60798.1]; LCGL_1492 [BAK60952.1]
AA10 (1): LCGL_1043 [BAK60503.1]
CBM34+GH13 (2): LCGL_0518 [BAK59978.1]; LCGL_1472 [BAK60932.1]
CBM48+GH13 (1): LCGL_1864 [BAK61324.1]

The entry described above is Lactococcus garvieae Lg2.